A KEGG organism pathway
Organism: Trueperella pyogenes TP6375 (Prokaryotes > Bacteria > Actinomycetota > Trueperella)
The steps and any description are KEGG's general ones. This genome's genes are matched to them by orthology.

Interactions and regulation (reference wiring, genes placed by orthology):
Orthophosphate is linked to CQ11_06615 [senX3] (relation type not given).
CQ11_06615 [senX3] activates CQ11_06610 [regX3] by phosphorylation.
CQ11_06610 [regX3] induces expression of CQ11_08950 [pstS] and CQ11_06615 [senX3].
CQ11_07855 [desK] activates CQ11_07850 [desR] by phosphorylation.
CO is linked to CQ11_03535 [devS] (relation type not given).
CQ11_03535 [devS] activates CQ11_03560 [devR] by phosphorylation.
Nitric oxide is linked to CQ11_03535 [devS] (relation type not given).
CQ11_04950 [mtrB] activates CQ11_04955 [mtrA] by phosphorylation.
CQ11_04955 [mtrA] induces expression of CQ11_07595 [dnaA].

Genes:
CQ11_06615: histidine kinase [K07768; EC 2.7.13.3]
CQ11_06610: XRE family transcriptional regulator [K07776]
CQ11_08950: phosphate ABC transporter substrate-binding protein [K02040]
CQ11_09935: peptidase S1 and S6 [K08372; EC 3.4.21.-]
CQ11_04950: histidine kinase [K07654; EC 2.7.13.3]
CQ11_04955: transcriptional regulator [K07670]
CQ11_07595: chromosomal replication initiator protein DnaA [K02313]
CQ11_07370: transcriptional regulator [K18352]
CQ11_10700: malate dehydrogenase [K00027; EC 1.1.1.38]
CQ11_06855: antiporter [K07784]
CQ11_07855: histidine kinase [K07778; EC 2.7.13.3]
CQ11_07850: MerR family transcriptional regulator [K07693]
CQ11_03535: histidine kinase [K07682; EC 2.7.13.3]
CQ11_03560: LuxR family transcriptional regulator [K07695]
CQ11_03935: hypothetical protein [K02651]
CQ11_03950: pilus assembly protein CpaF [K02283; EC 7.4.2.8]
CQ11_08370: pilus assembly protein CpaF [K02283; EC 7.4.2.8]
CQ11_03945: type II secretion system protein F [K12510]
CQ11_08375: type II secretion protein F [K12510]
CQ11_03940: pilus assembly protein TadB [K12511]
CQ11_08380: secretion system protein [K12511]
CQ11_01165: glutamine synthetase [K01915; EC 6.3.1.2]
CQ11_01180: glutamine synthetase [K01915; EC 6.3.1.2]
CQ11_06995: C4-dicarboxylate ABC transporter [K11688]
CQ11_06990: C4-dicarboxylate ABC transporter permease [K11689]
CQ11_06985: membrane protein [K11690]
CQ11_08345: Crp/Fnr family transcriptional regulator [K10914]
CQ11_03515: cytochrome BD ubiquinol oxidase subunit I [K00425; EC 7.1.1.7]
CQ11_03520: cytochrome C oxidase assembly protein [K00426; EC 7.1.1.7]
CQ11_07790: protein tyrosine phosphatase [K25307; EC 3.1.3.48]
CQ11_05095: UDP-N-acetylglucosamine 2-epimerase [K01791; EC 5.1.3.14]

Name of this pathway: Two-component system - Trueperella pyogenes TP6375
KEGG pathway tpy02020
Class: Environmental Information Processing > Signal transduction

Two-component signal transduction systems enable bacteria to sense, respond, and adapt to changes in their environment or in their intracellular state. Each two-component system consists of a sensor protein-histidine kinase (HK) and a response regulator (RR). In the prototypical two-component pathway, the sensor HK phosphorylates its own conserved His residue in response to a signal(s) in the environment. Subsequently, the phosphoryl group of HK is transferred onto a specific Asp residue on the RR. The activated RR can then effect changes in cellular physiology, often by regulating gene expression. Two-component pathways thus often enable cells to sense and respond to stimuli by inducing changes in transcription.
